# Amino acid metabolism > degradation > threonine > threonine aldolase

Organism: Actinidia chinensis
Source: MapMan bin assignment (PLAZA 5.0)

Genes assigned to this bin (1):
- Actinidia34748

Identifier: 4.2.5.1
Parent bin: Amino acid metabolism > degradation > threonine
